UMP biosynthesis via salvage pathway in Cryobacterium cryoconiti

Class: Pyrimidine metabolism. Proteins placed by automatic annotation (unreviewed entries).

Sub-pathway: UMP from uracil
Step 1 of 1: uracil phosphoribosyltransferase (EC 2.4.2.9). Genes: upp (E3T49_05980, A0A4Y8JVD1)
  UMP + diphosphate = 5-phospho-alpha-D-ribose 1-diphosphate + uracil [RHEA:13017]
